Folate biosynthesis in Marinobacter nanhaiticus D15 8W
Subsystem of EMBL GEMs Marinobacter nanhaiticus D15 8W, a genome-scale metabolic model of Marinobacter nanhaiticus D15 8W. It holds 3 reactions and 3 genes.
The model file names no subsystems; reactions are grouped by the subsystem or pathway that their identifiers have in BiGG, VMH, KEGG or MetaCyc, so a group may be only a fragment of its pathway.

1. Dihydroneopterin aldolase
   Dihydroneopterin => Glycolaldehyde + 2 Amino 4 hydroxy 6 hydroxymethyl 7 8 dihydropteridine  (cytosol)
   Genes: WP_004578863.1

2. Dihydropteroate synthase
   4-Aminobenzoate + 2 Amino 4 hydroxy 6 hydroxymethyl 7 8 dihydropteridine => Dihydropteroate + H2O  (cytosol)
   Genes: WP_004580422.1

3. PABB, EC 2.6.1.85
   Chorismate + Ammonium => 4-amino-4-deoxychorismate + H2O  (cytosol)
   Genes: WP_004582462.1

Genes: WP_004578863.1, WP_004580422.1, WP_004582462.1